L-threonine biosynthesis in Listeria monocytogenes EGD-e

Class: Amino-acid biosynthesis. Proteins placed by automatic annotation (unreviewed entries).

Sub-pathway: L-threonine from L-aspartate
Step 1 of 5: aspartate kinase (EC 2.7.2.4). Genes: lmo2374 (Q8Y4R0), lmo1436 (Q8Y765), lmo1235 (Q8Y7N9)
  L-aspartate + ATP = 4-phospho-L-aspartate + ADP [RHEA:23776]
Step 2 of 5: aspartate-semialdehyde dehydrogenase (EC 1.2.1.11). Genes: asd (lmo1437, Q8Y764)
  L-aspartate 4-semialdehyde + phosphate + NADP(+) = 4-phospho-L-aspartate + NADPH + H(+) [RHEA:24284]
Step 3 of 5: homoserine dehydrogenase (EC 1.1.1.3). Genes: hom (Q8Y4A4)
  L-homoserine + NADP(+) = L-aspartate 4-semialdehyde + NADPH + H(+) [RHEA:15761]
Step 5 of 5: threonine synthase (EC 4.2.3.1). Genes: thrC (Q8Y4A5)
  O-phospho-L-homoserine + H2O = L-threonine + phosphate [RHEA:10840]
